# Lipid metabolism > fatty acid biosynthesis > mitochondrial fatty acid synthase (mtFAS) system > malonyl-CoA:ACP transacylase (MCAT)

Organism: Oryza sativa ssp. indica
Source: MapMan bin assignment (PLAZA 5.0)

Genes assigned to this bin (1):
- OsR498G0305754800.01

Identifier: 5.1.5.4
Parent bin: Lipid metabolism > fatty acid biosynthesis > mitochondrial fatty acid synthase (mtFAS) system
